L-valine degradation in Enterovirga rhinocerotis

Class: Amino-acid degradation. Proteins placed by automatic annotation (unreviewed entries).

Member: 3-hydroxyisobutyrate dehydrogenase (EC 1.1.1.31). Genes: EV668_2811 (A0A4R7BVU4)
  3-hydroxy-2-methylpropanoate + NAD(+) = 2-methyl-3-oxopropanoate + NADH + H(+) [RHEA:17681]
